A KEGG organism pathway
Organism: Mycolicibacterium poriferae (Prokaryotes > Bacteria > Actinomycetota > Mycolicibacterium)
Derived from the reference map by orthology, which does not show that the pathway is active here.

Reactions:
5-Aminopentanoate <=> 5-Oxopentanoate. 5-Aminopentanoate + 2-Oxoglutarate <=> 5-Oxopentanoate + L-Glutamate (R02274, EC 2.6.1.48). Catalysed by 4-aminobutyrate aminotransferase / (S)-3-amino-2-methylpropionate transaminase / 5-aminovalerate transaminase: gabT (MPOR_28860).
5-Oxopentanoate <=> Glutarate. 5-Oxopentanoate + NAD+ + H2O <=> Glutarate + NADH + H+ (R02401, EC 1.2.1.20). Catalysed by succinate-semialdehyde dehydrogenase / glutarate-semialdehyde dehydrogenase: MPOR_02410, MPOR_19310, MPOR_50060, gabD2_2 (MPOR_53140).
Glutaryl-CoA => Crotonoyl-CoA. Glutaryl-CoA + Electron-transferring flavoprotein <=> Crotonoyl-CoA + Reduced electron-transferring flavoprotein + CO2 (R02488, EC 1.3.8.6). Catalysed by glutaryl-CoA dehydrogenase: MPOR_27900.
Crotonoyl-CoA => (S)-3-Hydroxybutanoyl-CoA. (S)-3-Hydroxybutanoyl-CoA <=> Crotonoyl-CoA + H2O (R03026, EC 4.2.1.17). Catalysed by enoyl-CoA hydratase: MPOR_47440, MPOR_42200, MPOR_30560, echA17 (MPOR_24200); 3-hydroxyacyl-CoA dehydrogenase / enoyl-CoA hydratase / 3-hydroxybutyryl-CoA epimerase: MPOR_51730.
(S)-3-Hydroxybutanoyl-CoA <=> Acetoacetyl-CoA. (S)-3-Hydroxybutanoyl-CoA + NAD+ <=> Acetoacetyl-CoA + NADH + H+ (R01975, EC 1.1.1.35). Catalysed by 3-hydroxyacyl-CoA dehydrogenase / enoyl-CoA hydratase / 3-hydroxybutyryl-CoA epimerase: MPOR_51730.
Acetoacetyl-CoA => Acetyl-CoA. 2 Acetyl-CoA <=> CoA + Acetoacetyl-CoA (R00238, EC 2.3.1.9). Catalysed by acetyl-CoA C-acetyltransferase: MPOR_08030, MPOR_23080, MPOR_33900, MPOR_38020, MPOR_44030, MPOR_49980, MPOR_50540, MPOR_51740, MPOR_53230, MPOR_53570, fadA6 (MPOR_53700).
L-2-Aminoadipate 6-semialdehyde <=> L-2-Aminoadipate (R13037). Catalysed by L-aminoadipate-semialdehyde dehydrogenase: MPOR_18860.
Enzyme N6-(dihydrolipoyl)lysine => Enzyme N6-(lipoyl)lysine. Enzyme N6-(dihydrolipoyl)lysine + NAD+ <=> Enzyme N6-(lipoyl)lysine + NADH + H+ (R07618, EC 1.8.1.4). Catalysed by dihydrolipoyl dehydrogenase: lpdA (MPOR_11430).
5-Aminopentanal => 5-Aminopentanoate. 5-Aminopentanal + NAD+ + H2O <=> 5-Aminopentanoate + NADH + H+ (R12215, EC 1.2.1.19). Catalysed by aminobutyraldehyde dehydrogenase: MPOR_02460.
L-Hydroxylysine => 5-Phosphooxy-L-lysine. GTP + L-Hydroxylysine <=> GDP + 5-Phosphooxy-L-lysine (R03378, EC 2.7.1.81). Catalysed by hydroxylysine kinase: MPOR_02440.
4-Trimethylammoniobutanal => 4-Trimethylammoniobutanoate. 4-Trimethylammoniobutanal + NAD+ + H2O <=> 4-Trimethylammoniobutanoate + NADH + H+ (R03283, EC 1.2.1.3). Catalysed by aldehyde dehydrogenase (NAD+): MPOR_06770, MPOR_07870, MPOR_23360, MPOR_25550, MPOR_42740, MPOR_50710, MPOR_52620.

This pathway is Lysine degradation - Mycolicibacterium poriferae.
KEGG pathway mpof00310
Class: Metabolism > Amino acid metabolism
